A KEGG organism pathway
Organism: Ruminiclostridium cellulolyticum (Prokaryotes > Bacteria > Clostridia > Ruminiclostridium)
Projected from a reference pathway through KEGG orthologs, so not all of it need apply to this organism.

Reaction sequence 1 (genes listed for only part of it):
1. D-Glucose 1-phosphate => UDP-glucose. UTP + D-Glucose 1-phosphate <=> Diphosphate + UDP-glucose (R00289, EC 2.7.7.9). Catalysed by UTP--glucose-1-phosphate uridylyltransferase: Ccel_3407.
2. UDP-glucose => Amylose. Reaction R00292. No gene is listed for this step.
3. From the substrate of step 1: D-Glucose 1-phosphate => ADP-glucose. ATP + D-Glucose 1-phosphate <=> Diphosphate + ADP-glucose (R00948, EC 2.7.7.27). Catalysed by glucose-1-phosphate adenylyltransferase: Ccel_3400, Ccel_3401.
4. ADP-glucose => Amylose. ADP-glucose + Amylose <=> ADP + Amylose (R02421, EC 2.4.1.21). Catalysed by starch synthase: Ccel_1888, Ccel_1334.
5. Amylose <=> Starch (R02110, EC 2.4.1.18). Catalysed by 1,4-alpha-glucan branching enzyme: Ccel_0053.

Reaction sequence 2:
1. Starch => D-Glucose 1-phosphate. Starch + Orthophosphate <=> Amylose + D-Glucose 1-phosphate (R02111, EC 2.4.1.1). Catalysed by glycogen phosphorylase: Ccel_2215.
2. D-Glucose 1-phosphate <=> D-Glucose 6-phosphate (R08639, EC 5.4.2.2). Catalysed by phosphoglucomutase: Ccel_1417.

Further reactions:
D-Glucose => D-Glucose 6-phosphate. ATP + D-Glucose <=> ADP + D-Glucose 6-phosphate (R00299, EC 2.7.1.1, 2.7.1.2). Catalysed by hexokinase: Ccel_3221; glucokinase: Ccel_0700.
beta-D-Glucose 1-phosphate <=> D-Glucose 6-phosphate (R11310, EC 5.4.2.6). Catalysed by beta-phosphoglucomutase: Ccel_3242.
D-Glucose 6-phosphate <=> D-Fructose 6-phosphate (R00771, EC 5.3.1.9). Catalysed by glucose-6-phosphate isomerase: Ccel_1445.
Cellobiose => D-Glucose. Cellobiose + H2O <=> 2 D-Glucose (R00306, EC 3.2.1.21). Catalysed by beta-glucosidase: Ccel_0203, Ccel_2454, Ccel_1139, Ccel_3410; beta-glucosidase: Ccel_0374.
Cellobiose => D-Glucose 1-phosphate + D-Glucose. Cellobiose + Orthophosphate <=> D-Glucose 1-phosphate + D-Glucose (R00952, EC 2.4.1.20). Catalysed by cellobiose phosphorylase: Ccel_2109.
Cellulose => Cellodextrin. Cellulose + H2O <=> Cellulose + Cellodextrin (R11307, EC 3.2.1.4). Catalysed by endoglucanase: Ccel_1099, Ccel_0428, Ccel_0840, Ccel_2226, Ccel_0755, Ccel_2621, Ccel_0732, Ccel_0731, Ccel_0740, Ccel_0231, Ccel_2337, Ccel_2392, Ccel_1648, Ccel_0734, Ccel_0735, Ccel_0737, Ccel_1249, Ccel_0753.
Cellodextrin => Cellobiose + D-Glucose. Cellodextrin + (n-2) H2O <=> (n-2) D-Glucose + Cellobiose (R02887, EC 3.2.1.21). Catalysed by beta-glucosidase: Ccel_0203, Ccel_2454, Ccel_1139, Ccel_3410; beta-glucosidase: Ccel_0374.
Cellodextrin <=> Cellobiose (R11308, EC 3.2.1.4). Catalysed by endoglucanase: Ccel_1099, Ccel_0428, Ccel_0840, Ccel_2226, Ccel_0755, Ccel_2621, Ccel_0732, Ccel_0731, Ccel_0740, Ccel_0231, Ccel_2337, Ccel_2392, Ccel_1648, Ccel_0734, Ccel_0735, Ccel_0737, Ccel_1249, Ccel_0753.
Starch => D-Glucose. Starch + H2O <=> D-Glucose + Starch (R01790, EC 3.2.1.3). Catalysed by glucoamylase: Ccel_0335.
Dextrin => D-Glucose. Dextrin + H2O <=> D-Glucose + Dextrin (R01791, EC 3.2.1.3). Catalysed by glucoamylase: Ccel_0335.
D-Fructose => D-Fructose 6-phosphate. ATP + D-Fructose <=> ADP + D-Fructose 6-phosphate (R00760, EC 2.7.1.1, 2.7.1.4). Catalysed by hexokinase: Ccel_3221; fructokinase: Ccel_0954.
beta-D-Glucoside => D-Glucose. beta-D-Glucoside + H2O <=> D-Glucose + ROH (R03527, EC 3.2.1.21). Catalysed by beta-glucosidase: Ccel_0203, Ccel_2454, Ccel_1139, Ccel_3410; beta-glucosidase: Ccel_0374.

Name of this pathway: Starch and sucrose metabolism - Ruminiclostridium cellulolyticum
KEGG pathway cce00500
Class: Metabolism > Carbohydrate metabolism

Modules complete in this genome:
Glycogen biosynthesis, glucose-1P => glycogen/starch (M00854)
